Lipopolysaccharide Biosynthesis / Recycling in Helicobacter muridarum ST1
Subsystem of EMBL GEMs Helicobacter muridarum ST1, a genome-scale metabolic model of Helicobacter muridarum ST1. It holds 30 reactions and 11 genes.
The model file names no subsystems; reactions are grouped by the subsystem or pathway that their identifiers have in BiGG, VMH, KEGG or MetaCyc, so a group may be only a fragment of its pathway.

1. 3-deoxy -D-manno-octulosonic -acid 8-phosphate synthase (KDOPS), EC 2.5.1.55
   D-Arabinose 5-phosphate + H2O + Phosphoenolpyruvate → 3-Deoxy-D-manno-octulosonate 8-phosphate + Phosphate  (cytosol)
   Genes: WP_081955531.1

2. 3-deoxy-manno-octulosonate-8-phosphatase (KDOPP), EC 3.1.3.45
   H2O + 3-Deoxy-D-manno-octulosonate 8-phosphate → 3-Deoxy-D-manno-2-octulosonate + Phosphate  (cytosol)
   Genes: WP_081955595.1

3. Sedoheptulose 7-phosphate isomerase (S7PI), EC 5.3.1.28
   Sedoheptulose 7-phosphate → D-Glycero-D-manno-heptose 7-phosphate  (cytosol)
   Genes: WP_081955484.1

4. D-glycero-D-manno-heptose 7-phosphate kinase (GMHEPK)
   ATP + D-Glycero-D-manno-heptose 7-phosphate → ADP + D-Glycero-D-manno-heptose 1,7-bisphosphate + H+  (cytosol)
   Genes: WP_034557644.1

5. D-glycero-D-manno-heptose 1,7-bisphosphate phosphatase (GMHEPPA)
   D-Glycero-D-manno-heptose 1,7-bisphosphate + H2O → D-Glycero-D-manno-heptose 1-phosphate + Phosphate  (cytosol)
   Genes: WP_034557173.1

6. D-glycero-D-manno-hepose 1-phosphate adenyltransferase (GMHEPAT), EC 2.7.7.70
   ATP + D-Glycero-D-manno-heptose 1-phosphate + H+ → ADP-D-glycero-D-manno-heptose + Diphosphate  (cytosol)
   Genes: WP_034557644.1

7. ADP-D-glycero-D-manno-heptose epimerase (AGMHE), EC 5.1.3.20
   ADP-D-glycero-D-manno-heptose → ADP-L-glycero-D-manno-heptose  (cytosol)
   Genes: WP_052089997.1

8. Heptosyltransferase I (LPS core synthesis) (HEPT1), EC 2.4
   ADP-L-glycero-D-manno-heptose + KDO(2)-lipid (A) → ADP + H+ + Heptosyl-kdo2-lipidA  (cytosol)

9. Heptosyltransferase II (LPS core synthesis) (HEPT2), EC 2
   ADP-L-glycero-D-manno-heptose + Heptosyl-kdo2-lipidA → ADP + H+ + Heptosyl-heptosyl-kdo2-lipidA  (cytosol)
   Genes: WP_052089887.1

10. Glucosyltransferase (LPS core synthesis) (glucosyl-(1->4Hep1)-heptosyl-(1->3)-heptosyl-(1->5)-kdo2-lipidA) (GLCTR4)
   Heptosyl-heptosyl-kdo2-lipidA + UDPglucose → H+ + UDP + Glucosyl-heptosyl-heptosyl-kdo2-lipidA  (cytosol)

11. Heptosyltransferase (LPS core synthesis) (heptosyl-(1->3Hep2)-glucosyl-(1->4Hep1)-heptosyl-(1->3)-heptosyl-(1->5)-kdo2-lipidA) (HEPT5)
   ADP-L-glycero-D-manno-heptose + Glucosyl-heptosyl-heptosyl-kdo2-lipidA → ADP + H+ + Heptosyl-glucosyl-heptosyl-heptosyl-kdo2-lipidA  (cytosol)

12. Geobacter metallireucens modelified lipid A transport via ABC system (periplasm) (GM1LIPAabcpp)
   ATP [cytosol] + H2O [cytosol] + Heptosyl-glucosyl-heptosyl-heptosyl-kdo2-lipidA [cytosol] → ADP [cytosol] + H+ [cytosol] + Phosphate [cytosol] + Heptosyl-glucosyl-heptosyl-heptosyl-kdo2-lipidA [periplasm]
   Genes: WP_034557061.1

13. 4-amino-4-deoxy-L-arabinotransferase (LPS lipid A modification, periplasmic face of membrane)) (LA4NTGM1pp)
   Undecaprenyl phosphate-4-amino-4-deoxy-L-arabinose + Heptosyl-glucosyl-heptosyl-heptosyl-kdo2-lipidA → Undecaprenyl phosphate + 4-Amino-4-deoxy-L-arabinose modified core oligosaccharide lipid A (G. metallireducens, variant 1)  (periplasm)
   Genes: WP_052089760.1

14. G. metallireducens core lipid A transport via ABC system (periplasm to extracellular) (GM1LIPAabctex)
   ATP [cytosol] + H2O [cytosol] + 4-Amino-4-deoxy-L-arabinose modified core oligosaccharide lipid A (G. metallireducens, variant 1) [periplasm] → ADP [cytosol] + H+ [cytosol] + Phosphate [cytosol] + 4-Amino-4-deoxy-L-arabinose modified core oligosaccharide lipid A (G. metallireducens, variant 1) [extracellular space]

15. Undecaprenyl phosphate transport (cytoplasm to periplasm) (UDCPPtppi)
   Undecaprenyl phosphate [periplasm] → Undecaprenyl phosphate [cytosol]

16. UDP-N-acetylglucosamine acyltransferase (UAGAAT), EC 2.3.1.129
   (R)-3-Hydroxytetradecanoyl-[acyl-carrier protein] + UDP-N-acetyl-D-glucosamine ⇌ Acyl carrier protein + UDP-3-O-(3-hydroxytetradecanoyl)-N-acetylglucosamine  (cytosol)

17. UDP-3-O-acetylglucosamine deacetylase (UHGADA), EC 3.5.1.108
   H2O + UDP-3-O-(3-hydroxytetradecanoyl)-N-acetylglucosamine → Acetate + UDP-3-O-(3-hydroxytetradecanoyl)-D-glucosamine  (cytosol)

18. UDP-3-O-(3-hydroxymyristoyl)glucosamine acyltransferase (U23GAAT), EC 2.3.1.191
   (R)-3-Hydroxytetradecanoyl-[acyl-carrier protein] + UDP-3-O-(3-hydroxytetradecanoyl)-D-glucosamine → Acyl carrier protein + H+ + UDP-2,3-bis(3-hydroxytetradecanoyl)glucosamine  (cytosol)

19. Lipid A disaccaride synthase (LPADSS), EC 2.4.1.182
   2,3-Bis(3-hydroxytetradecanoyl)-beta-D-glucosaminyl 1-phosphate + UDP-2,3-bis(3-hydroxytetradecanoyl)glucosamine → H+ + Lipid A Disaccharide + UDP  (cytosol)

20. Tetraacyldisaccharide 4'kinase (TDSK), EC 2.7.1.130
   ATP + Lipid A Disaccharide → ADP + H+ + 2,3,2'3'-Tetrakis(beta-hydroxymyristoyl)-D-glucosaminyl-1,6-beta-D-glucosamine 1,4'-bisphosphate  (cytosol)
   Genes: WP_034556912.1

21. 3-deoxy-D-manno-octulosonic acid transferase (MOAT), EC 2.4.99.12
   CMP-3-deoxy-D-manno-octulosonate + 2,3,2'3'-Tetrakis(beta-hydroxymyristoyl)-D-glucosaminyl-1,6-beta-D-glucosamine 1,4'-bisphosphate → CMP + H+ + KDO-lipid IV(A)  (cytosol)

22. 3-deoxy-D-manno-octulosonic acid transferase (MOAT2), EC 2.4.99.13
   CMP-3-deoxy-D-manno-octulosonate + KDO-lipid IV(A) → CMP + H+ + KDO(2)-lipid IV(A)  (cytosol)

23. Endotoxin Synthesis (lauroyl transferase) (EDTXS1), EC 2.3.1.241
   Dodecanoyl-ACP (n-C12:0ACP) + KDO(2)-lipid IV(A) → Acyl carrier protein + KDO(2)-lipid IV(A) with laurate  (cytosol)

24. Endotoxin Synthesis (myristoyl transferase) (EDTXS2), EC 2.3.1.243
   KDO(2)-lipid IV(A) with laurate + Myristoyl-ACP (n-C14:0ACP) → Acyl carrier protein + KDO(2)-lipid (A)  (cytosol)

25. Lipid A transport via ABC system (periplasm) (LIPAabcpp)
   ATP [cytosol] + H2O [cytosol] + KDO(2)-lipid (A) [cytosol] → ADP [cytosol] + H+ [cytosol] + Phosphate [cytosol] + KDO(2)-lipid (A) [periplasm]
   Genes: WP_034557061.1

26. Lipid A transport via vector (periplasm to extracellular) (LIPAtex)
   KDO(2)-lipid (A) [periplasm] → KDO(2)-lipid (A) [extracellular space]

27. UDP-sugar hydrolase (USHD), EC 3.6.1.54
   H2O + UDP-2,3-bis(3-hydroxytetradecanoyl)glucosamine → 2 H+ + 2,3-Bis(3-hydroxytetradecanoyl)-beta-D-glucosaminyl 1-phosphate + UMP  (cytosol)

28. UDP-glucuronate C-4'' decarboxylase (UDPGDC), EC 1.1.1.305
   NAD+ + UDP-D-glucuronate → CO2 + NADH + UDP-4-keto-pyranose  (cytosol)

29. UDP-4''-ketopentose:UDP-4-amino-4-deoxy-L-arabinose aminotransferase (UDPKAAT), EC 2.6.1.87
   L-Glutamate + UDP-4-keto-pyranose ⇌ 2-Oxoglutarate + Uridine 5''-diphospho-{beta}-4-deoxy-4-amino-L-arabinose  (cytosol)
   Genes: WP_034557047.1

30. Transport (cytoplasm to periplasm) (ULA4Ntppi)
   Undecaprenyl phosphate-4-amino-4-deoxy-L-arabinose [cytosol] → Undecaprenyl phosphate-4-amino-4-deoxy-L-arabinose [periplasm]

Genes: WP_052089997.1, WP_034557061.1, WP_034557644.1, WP_034557173.1, WP_052089887.1, WP_081955595.1, WP_081955531.1, WP_052089760.1, WP_081955484.1, WP_034556912.1, WP_034557047.1